linear furanocoumarin biosynthesis

Organism: Marchantia polymorpha
Source: MpolymorphaCyc enzyme list, placed on PMN pathways by enzyme name (computationally predicted pathway/genome database)

Steps:
1. umbelliferone + prenyl diphosphate => demethylsuberosin + diphosphate (EC 2.5.1.-; RXN-8382)
   no enzyme is linked to this step in the database
   follows step 5
2. demethylsuberosin + dioxygen + NADPH => (+)-marmesin + NADP+ + H2O (EC 1.14.14.66; RXN-8383)
   no enzyme is linked to this step in the database
3. (+)-marmesin + NADPH + dioxygen => psoralen + NADP+ + acetone + H2O (EC 1.14.14.141; RXN-8386)
   enzyme: psoralen synthase, encoded by Mapoly0049s0101
4. psoralen + NADPH + H2O => bergaptol + NADP+ (RXN-8387)
   no enzyme is linked to this step in the database
5. bergaptol + S-adenosyl-L-methionine => bergapten + S-adenosyl-L-homocysteine (EC 2.1.1.69; 2.1.1.69-RXN)
   no enzyme is linked to this step in the database

Genes (1): Mapoly0049s0101

Identifier: PWY-5365
Pathway class: Coumarins Biosynthesis
Expected taxonomic range: Magnoliophyta
Evidence in the reference record: computational

Summary (from the reference record of this pathway):
Linear furanocoumarin biosynthesis is stimulated by fungal elicitors [PMID 6682038, 8062387] and stresses, such as wounding or acid fog, and serve to reinforce the cell wall. Biosynthesis of bergapten is the last fully elucidated step in this biosynthetic pathway. Further hydoxylated and methyl ester forms are known to be produced through a series of as yet unidentified reactions.
